L-proline biosynthesis in Odocoileus virginianus

Class: Amino-acid biosynthesis. Proteins placed by automatic annotation (unreviewed entries).

Sub-pathway: L-glutamate 5-semialdehyde from L-glutamate
Step 2 of 2: glutamate-5-semialdehyde dehydrogenase (EC 1.2.1.41); glutamate 5-kinase (EC 2.7.2.11). Genes: ALDH18A1 (A0A6J0WMM9)
  L-glutamate 5-semialdehyde + phosphate + NADP(+) = L-glutamyl 5-phosphate + NADPH + H(+) [RHEA:19541]
  L-glutamate + ATP = L-glutamyl 5-phosphate + ADP [RHEA:14877]

Sub-pathway: L-glutamate 5-semialdehyde from L-ornithine
Step 1 of 1: ornithine aminotransferase (EC 2.6.1.13). Genes: OAT (A0A6J0Y425)
  a 2-oxocarboxylate + L-ornithine = L-glutamate 5-semialdehyde + an L-alpha-amino acid [RHEA:13877]
  L-ornithine + 2-oxoglutarate = L-glutamate 5-semialdehyde + L-glutamate [RHEA:25160]

Sub-pathway: L-proline from L-glutamate 5-semialdehyde
Step 1 of 1: pyrroline-5-carboxylate reductase (EC 1.5.1.2). Genes: PYCR3 (A0A6J0ZFP1)
  L-proline + NAD(+) = (S)-1-pyrroline-5-carboxylate + NADH + 2 H(+) [RHEA:14105]
  L-proline + NADP(+) = (S)-1-pyrroline-5-carboxylate + NADPH + 2 H(+) [RHEA:14109]
Step 1 of 1: pyrroline-5-carboxylate reductase (EC 1.5.1.2). Genes: PYCR2 (A0A6J0WBH0), PYCR1 (A0A6J0YKV0)
  L-proline + NADP(+) = (S)-1-pyrroline-5-carboxylate + NADPH + 2 H(+) [RHEA:14109]
  L-proline + NAD(+) = (S)-1-pyrroline-5-carboxylate + NADH + 2 H(+) [RHEA:14105]
